Organism: Nonomuraea solani. Proteins placed by automatic annotation (unreviewed entries).

Other members. Genes: SAMN05444920_112264 (A0A1H6EQ05), SAMN05444920_112262 (A0A1H6EQR5)

Pathway: protein glycosylation (protein modification) in Nonomuraea solani.
